Guanine degradation in Aliirhizobium smilacinae

Class: Purine metabolism. Proteins placed by automatic annotation (unreviewed entries).

Sub-pathway: xanthine from guanine
Step 1 of 1: guanine deaminase (EC 3.5.4.3). Genes: guaD (FHP24_16750, A0A5C4XH68)
  guanine + H2O + H(+) = xanthine + NH4(+) [RHEA:14665]
